Tetrahydrofolate biosynthesis in Hephaestia caeni

Class: Cofactor biosynthesis. Proteins placed by automatic annotation (unreviewed entries).

Sub-pathway: 5,6,7,8-tetrahydrofolate from 7,8-dihydrofolate
Step 1 of 1: dihydrofolate reductase (EC 1.5.1.3). Genes: DFR49_3435 (A0A397NPF8)
  (6S)-5,6,7,8-tetrahydrofolate + NADP(+) = 7,8-dihydrofolate + NADPH + H(+) [RHEA:15009]

Not placed at a step:
Other members. Genes: DFR49_2128 (A0A397P9M6)
